A KEGG organism pathway
Organism: Bathycoccus prasinos (Eukaryotes > Plants > Green algae > Mamiellophyceae)
Projected from a reference pathway through KEGG orthologs, so not all of it need apply to this organism.

[Reaction sequence 1]
Step 1: D-Fructose 6-phosphate => D-Glucosamine 6-phosphate. L-Glutamine + D-Fructose 6-phosphate <=> L-Glutamate + D-Glucosamine 6-phosphate (R00768, EC 2.6.1.16). Catalysed by glutamine---fructose-6-phosphate transaminase (isomerizing): Bathy03g04790.
Step 2: D-Glucosamine 6-phosphate => N-Acetyl-D-glucosamine 6-phosphate. Acetyl-CoA + D-Glucosamine 6-phosphate <=> CoA + N-Acetyl-D-glucosamine 6-phosphate (R02058, EC 2.3.1.4). Catalysed by glucosamine-phosphate N-acetyltransferase: Bathy06g00390.
Step 3: N-Acetyl-D-glucosamine 6-phosphate <=> N-Acetyl-alpha-D-glucosamine 1-phosphate (R08193, EC 5.4.2.3). Catalysed by phosphoacetylglucosamine mutase: Bathy16g00950.
Step 4: N-Acetyl-alpha-D-glucosamine 1-phosphate => UDP-N-acetyl-alpha-D-glucosamine. UTP + N-Acetyl-alpha-D-glucosamine 1-phosphate <=> Diphosphate + UDP-N-acetyl-alpha-D-glucosamine (R00416, EC 2.7.7.23). Catalysed by UDP-N-acetylglucosamine/UDP-N-acetylgalactosamine diphosphorylase: Bathy13g00110.

[Reaction sequence 2]
Step 1: UDP-glucose => UDP-glucuronate. UDP-glucose + H2O + 2 NAD+ <=> UDP-glucuronate + 2 NADH + 2 H+ (R00286, EC 1.1.1.22). Catalysed by UDPglucose 6-dehydrogenase: Bathy17g01700.
Step 2: UDP-glucuronate => UDP-D-xylose. UDP-glucuronate <=> UDP-D-xylose + CO2 (R01384, EC 4.1.1.35). Catalysed by UDP-glucuronate decarboxylase: Bathy10g04160.
Step 3: UDP-D-xylose <=> UDP-L-arabinose. UDP-L-arabinose <=> UDP-D-xylose (R01473, EC 5.1.3.5). Catalysed by UDP-arabinose 4-epimerase: Bathy10g02700.

[Reaction sequence 3]
Step 1: UDP-glucose <=> UDP-alpha-D-galactose (R00291, EC 5.1.3.2). Catalysed by UDP-glucose 4-epimerase: Bathy08g02150.
Step 2: UDP-alpha-D-galactose <=> UDP-alpha-D-galactofuranose (R00505, EC 5.4.99.9). Catalysed by UDP-galactopyranose mutase: Bathy06g02980, Bathy14g03350.

[Reaction sequence 4 (genes listed for only part of it)]
Step 1: alpha-D-Glucose => alpha-D-Glucose 6-phosphate. Reaction R01786 or R02189. No gene is listed for this step.
Step 2: alpha-D-Glucose 6-phosphate <=> D-Glucose 1-phosphate. D-Glucose 1-phosphate <=> alpha-D-Glucose 6-phosphate (R00959, EC 5.4.2.2). Catalysed by phosphoglucomutase: Bathy08g00430.
Step 3: D-Glucose 1-phosphate <=> UDP-glucose. UTP + D-Glucose 1-phosphate <=> Diphosphate + UDP-glucose (R00289, EC 2.7.7.64). Catalysed by UDP-sugar pyrophosphorylase: Bathy17g01210.

[Reaction sequence 5 (genes listed for only part of it)]
Step 1: D-Fructose 6-phosphate <=> D-Mannose 6-phosphate. D-Mannose 6-phosphate <=> D-Fructose 6-phosphate (R00772, EC 5.3.1.8). Catalysed by mannose-6-phosphate isomerase: Bathy02g00270.
Step 2: D-Mannose 6-phosphate <=> D-Mannose 1-phosphate (R01818, EC 5.4.2.8). Catalysed by phosphomannomutase: Bathy01g01430.
Step 3: D-Mannose 1-phosphate <=> GDP-mannose. Reaction R00885. No gene is listed for this step.

[Further reactions]
- N-Acetyl-alpha-D-galactosamine 1-phosphate <=> UDP-N-acetyl-D-galactosamine. UTP + N-Acetyl-alpha-D-galactosamine 1-phosphate <=> Diphosphate + UDP-N-acetyl-D-galactosamine (R10183, EC 2.7.7.83). Catalysed by UDP-N-acetylglucosamine/UDP-N-acetylgalactosamine diphosphorylase: Bathy13g00110.
- beta-L-Arabinose 1-phosphate <=> UDP-L-arabinose. UTP + beta-L-Arabinose 1-phosphate <=> Diphosphate + UDP-L-arabinose (R03077, EC 2.7.7.64). Catalysed by UDP-sugar pyrophosphorylase: Bathy17g01210.
- UDP-glucuronate <=> UDP-D-galacturonate (R01385, EC 5.1.3.6). Catalysed by UDP-glucuronate 4-epimerase: Bathy06g00370, Bathy09g01180.
- D-Glucuronate 1-phosphate <=> UDP-glucuronate. UTP + D-Glucuronate 1-phosphate <=> Diphosphate + UDP-glucuronate (R01381, EC 2.7.7.64). Catalysed by UDP-sugar pyrophosphorylase: Bathy17g01210.
- alpha-D-Glucose 6-phosphate <=> beta-D-Fructose 6-phosphate (R02740, EC 5.3.1.9). Catalysed by glucose-6-phosphate isomerase: Bathy13g00670.
- alpha-D-Glucose 6-phosphate <=> D-Fructose 6-phosphate (R13199, EC 5.3.1.9). Catalysed by glucose-6-phosphate isomerase: Bathy13g00670.
- D-Glucose 1-phosphate <=> ADP-glucose. ATP + D-Glucose 1-phosphate <=> Diphosphate + ADP-glucose (R00948, EC 2.7.7.27). Catalysed by glucose-1-phosphate adenylyltransferase: Bathy04g03100, Bathy04g04110, Bathy08g01200.
- UDP-glucose => UDP-6-sulfoquinovose. UDP-glucose + Sulfite <=> UDP-6-sulfoquinovose + H2O (R05775, EC 3.13.1.1). Catalysed by UDP-sulfoquinovose synthase: Bathy11g03660.
- UDP-L-arabinose <=> UDP-L-arabinofuranose (R09009, EC 5.4.99.9). Catalysed by UDP-galactopyranose mutase: Bathy06g02980, Bathy14g03350.
- GDP-mannose <=> GDP-L-galactose (R00889, EC 5.1.3.18). Catalysed by GDP-D-mannose 3', 5'-epimerase: Bathy09g00960.
- GDP-mannose <=> GDP-L-gulose (R07672, EC 5.1.3.18). Catalysed by GDP-D-mannose 3', 5'-epimerase: Bathy09g00960.
- alpha-D-Galactose 1-phosphate <=> UDP-alpha-D-galactose. UTP + alpha-D-Galactose 1-phosphate <=> Diphosphate + UDP-alpha-D-galactose (R00502, EC 2.7.7.64). Catalysed by UDP-sugar pyrophosphorylase: Bathy17g01210.
- D-Fructose => D-Fructose 6-phosphate. ATP + D-Fructose <=> ADP + D-Fructose 6-phosphate (R00760, EC 2.7.1.4). Catalysed by fructokinase: Bathy04g03450.
- alpha-D-Xylose 1-phosphate <=> UDP-D-xylose. UTP + alpha-D-Xylose 1-phosphate <=> Diphosphate + UDP-D-xylose (R01471, EC 2.7.7.64). Catalysed by UDP-sugar pyrophosphorylase: Bathy17g01210.
- N-Acetyl-D-galactosamine => N-Acetyl-alpha-D-galactosamine 1-phosphate. N-Acetyl-D-galactosamine + ATP <=> N-Acetyl-alpha-D-galactosamine 1-phosphate + ADP (R08967, EC 2.7.1.157). Catalysed by N-acetylgalactosamine kinase: Bathy01g01320.

Name of this pathway: Amino sugar and nucleotide sugar metabolism - Bathycoccus prasinos
KEGG pathway bpg00520
Class: Metabolism > Glycan biosynthesis and metabolism

[Modules complete in this genome]
- UDP-GlcNAc biosynthesis, eukaryotes, Fru-6P => UDP-GlcNAc (M00892)
- UDP-Xyl/L-Ara biosynthesis, UDP-Glc => UDP-Xyl => UDP-L-Ala (M00997)
- UDP-GlcA/GalA biosynthesis, UDP-Glc => UDP-GlcA => UDP-GalA (M00999)
- UDP-Galf biosynthesis, UDP-Glc => UDP-Galf (M01004)
